Tardiphaga sp. 42S5
===================

Carbohydrate-active enzymes of this genome, by CAZy family (locus or protein name [GenBank protein]).
Taxonomy ID: 1404799
Lineage: cellular organisms; Bacteria; Pseudomonadati; Pseudomonadota; Alphaproteobacteria; Hyphomicrobiales; Nitrobacteraceae; Tardiphaga; unclassified Tardiphaga
Glycoside Hydrolases (GH) in 38 proteins; GlycosylTransferases (GT) in 57 proteins; Carbohydrate Esterases (CE) in 5 proteins; Carbohydrate-Binding Modules (CBM) in 5 proteins

GH1 (1): SFY93_22800 [WPO40342.1]
GH2 (1): SFY93_00425 [WPO41677.1]
GH3 (1): SFY93_17830 (NagZ) [WPO39414.1]
GH10 (1): SFY93_12030 [WPO43831.1]
GH13 (4): SFY93_13095 (TreY) [WPO44023.1]; SFY93_13120 [WPO44028.1]; SFY93_13115 (TreS) [WPO44027.1]; SFY93_28215 [WPO41347.1]
GH15 (1): SFY93_13130 [WPO44030.1]
GH17 (1): SFY93_18170 [WPO44532.1]
GH17+GT2 (1): SFY93_18160 [WPO39477.1]
GH19 (1): SFY93_15740 [WPO39027.1]
GH23 (7): SFY93_13655 (fragment) [WPO44124.1]; SFY93_22735 [WPO44573.1]; SFY93_21720 [WPO44567.1]; SFY93_23315 [WPO40439.1]; SFY93_21385 [WPO40076.1]; SFY93_08625 [WPO43193.1]; SFY93_22365 [WPO40263.1]
GH25 (2): SFY93_02300 [WPO42025.1]; SFY93_02310 [WPO42027.1]
GH77 (1): SFY93_13125 (MalQ) [WPO44029.1]
GH102 (1): SFY93_03820 [WPO42303.1]
GH103 (6): SFY93_19270 [WPO44542.1]; SFY93_13525 [WPO44101.1]; SFY93_07745 [WPO43031.1]; SFY93_29305 [WPO41550.1]; SFY93_17950 [WPO39438.1]; SFY93_09370 [WPO43329.1]
GH113 (1): SFY93_17700 [WPO39388.1]
GH130 (1): SFY93_10970 [WPO43632.1]
GH176 (1): SFY93_05550 [WPO42621.1]
GHnc (2): SFY93_02450 [WPO42053.1]; SFY93_00595 [WPO41709.1]
GT2 (14): SFY93_14615 [WPO44306.1]; SFY93_14395 [WPO44262.1]; SFY93_14525 [WPO44288.1]; SFY93_14485 [WPO44280.1]; SFY93_14310 [WPO44245.1]; SFY93_14375 [WPO44258.1]; SFY93_14550 [WPO44293.1]; SFY93_18920 [WPO39615.1]; SFY93_23190 [WPO40417.1]; SFY93_09970 [WPO43444.1]; SFY93_23850 [WPO40539.1]; SFY93_10825 [WPO43604.1]; SFY93_19850 [WPO39791.1]; SFY93_05945 [WPO42692.1]
GT4 (21): SFY93_12050 [WPO43835.1]; SFY93_14515 [WPO44286.1]; SFY93_14625 [WPO44308.1]; SFY93_12015 [WPO43828.1]; SFY93_14530 [WPO44289.1]; SFY93_12020 [WPO43829.1]; SFY93_10965 [WPO43631.1]; SFY93_08005 [WPO43081.1]; SFY93_23195 (fragment) [WPO40418.1]; SFY93_05535 [WPO42618.1]; SFY93_17075 [WPO39271.1]; SFY93_14855 [WPO38862.1]; SFY93_26125 [WPO40966.1]; SFY93_23180 [WPO40415.1]; SFY93_23170 [WPO40413.1]; SFY93_26110 [WPO40963.1]; SFY93_26105 [WPO40962.1]; SFY93_23045 (fragment) [WPO40389.1]; SFY93_05275 [WPO42568.1]; SFY93_09535 [WPO43361.1]; SFY93_25310 [WPO40808.1]
GT5 (1): SFY93_25935 (GlgA) [WPO40929.1]
GT9 (1): SFY93_14865 (WaaF) [WPO38864.1]
GT19 (1): SFY93_17480 (LpxB) [WPO39345.1]
GT20 (1): SFY93_01940 [WPO41962.1]
GT25 (1): SFY93_28910 [WPO41475.1]
GT26 (1): SFY93_12025 [WPO43830.1]
GT28 (1): SFY93_13820 (MurG) [WPO44155.1]
GT30 (1): SFY93_10050 [WPO43459.1]
GT32 (1): SFY93_04655 [WPO42455.1]
GT35 (1): SFY93_06695 [WPO44419.1]
GT41 (2): SFY93_01410 [WPO41861.1]; SFY93_25155 [WPO40780.1]
GT51 (6): SFY93_07335 [WPO42950.1]; SFY93_08900 [WPO43242.1]; SFY93_18935 (PbpC) [WPO39618.1]; SFY93_15475 [WPO38978.1]; SFY93_19610 [WPO39744.1]; SFY93_07380 (MtgA) [WPO42958.1]
GT119 (1): SFY93_13815 (FtsW) [WPO44154.1]
GT121 (1): SFY93_28905 [WPO41474.1]
GTnc (1): SFY93_08295 [WPO43134.1]
CE4 (4): SFY93_11445 [WPO43721.1]; SFY93_24555 [WPO40669.1]; SFY93_16690 [WPO39203.1]; SFY93_25640 (PuuE) [WPO40872.1]
CE11 (1): SFY93_13870 (LpxC) [WPO44164.1]
CBM48+GH13 (4): SFY93_13100 (TreZ) [WPO44024.1]; SFY93_13110 (GlgB) [WPO44026.1]; SFY93_13105 (GlgX) [WPO44025.1]; SFY93_28230 (GlgX) [WPO41350.1]
CBM50+CBM50 (1): SFY93_17890 [WPO39426.1]